Cholesterol metabolism in Drymodes brunneopygia

Class: Steroid metabolism. Proteins placed by automatic annotation (unreviewed entries).

Member: glucosylceramidase (EC 3.2.1.45); galactosylceramidase (EC 3.2.1.46). Genes: Gba_4 (DRYBRU_R11731, A0A7L3KMZ7)
  cholesteryl 3-beta-D-glucoside + H2O = cholesterol + D-glucose [RHEA:11956]
  a beta-D-glucosyl-(1<->1')-N-acylsphing-4-enine + cholesterol = cholesteryl 3-beta-D-glucoside + an N-acylsphing-4-enine [RHEA:58264]
  a beta-D-glucosyl-(1<->1')-N-acylsphing-4-enine + H2O = an N-acylsphing-4-enine + D-glucose [RHEA:13269]
  beta-D-glucosyl-N-(9Z-octadecenoyl)-sphing-4E-enine + cholesterol = N-(9Z-octadecenoyl)-sphing-4-enine + cholesteryl 3-beta-D-glucoside [RHEA:58324]
  a beta-D-galactosyl-(1<->1')-N-acylsphing-4-enine + cholesterol = cholesteryl 3-beta-D-galactoside + an N-acylsphing-4-enine [RHEA:70235]
  a beta-D-galactosyl-(1<->1')-N-acylsphing-4-enine + H2O = D-galactose + an N-acylsphing-4-enine [RHEA:14297]
  1-(beta-D-galactosyl)-N-dodecanoylsphing-4-enine + cholesterol = cholesteryl 3-beta-D-galactoside + N-dodecanoylsphing-4-enine [RHEA:70255]
  a beta-D-xylosyl-(1<->1')-N-acylsphing-4-enine + cholesterol = cholesteryl 3-beta-D-xyloside + an N-acylsphing-4-enine [RHEA:70239]
  beta-D-glucosyl-N-octanoylsphing-4E-enine + cholesterol = N-octanoylsphing-4-enine + cholesteryl 3-beta-D-glucoside [RHEA:70303]
  beta-D-glucosyl-(1<->1')-N-(15Z-tetracosenoyl)-sphing-4-enine + cholesterol = N-(15Z-tetracosenoyl)-sphing-4-enine + cholesteryl 3-beta-D-glucoside [RHEA:70315]
  beta-D-glucosyl-N-dodecanoylsphing-4-enine + cholesterol = N-dodecanoylsphing-4-enine + cholesteryl 3-beta-D-glucoside [RHEA:70307]
  beta-D-xylosyl-(1<->1')-N-(9Z-octadecenoyl)-sphing-4-enine + cholesterol = cholesteryl 3-beta-D-xyloside + N-(9Z-octadecenoyl)-sphing-4-enine [RHEA:70251]
  beta-D-glucosyl-(1<->1)-N-octadecanoylsphing-4-enine + cholesterol = cholesteryl 3-beta-D-glucoside + N-octadecanoylsphing-4-enine [RHEA:70311]
Member: glucosylceramidase (EC 3.2.1.45); galactosylceramidase (EC 3.2.1.46). Genes: Gba_3 (DRYBRU_R11730, A0A7L3KMZ6)
  cholesteryl 3-beta-D-glucoside + H2O = cholesterol + D-glucose [RHEA:11956]
  1-(beta-D-galactosyl)-N-dodecanoylsphing-4-enine + cholesterol = cholesteryl 3-beta-D-galactoside + N-dodecanoylsphing-4-enine [RHEA:70255]
  a beta-D-galactosyl-(1<->1')-N-acylsphing-4-enine + cholesterol = cholesteryl 3-beta-D-galactoside + an N-acylsphing-4-enine [RHEA:70235]
  beta-D-glucosyl-N-(9Z-octadecenoyl)-sphing-4E-enine + cholesterol = N-(9Z-octadecenoyl)-sphing-4-enine + cholesteryl 3-beta-D-glucoside [RHEA:58324]
  a beta-D-glucosyl-(1<->1')-N-acylsphing-4-enine + H2O = an N-acylsphing-4-enine + D-glucose [RHEA:13269]
  a beta-D-glucosyl-(1<->1')-N-acylsphing-4-enine + cholesterol = cholesteryl 3-beta-D-glucoside + an N-acylsphing-4-enine [RHEA:58264]
  a beta-D-galactosyl-(1<->1')-N-acylsphing-4-enine + H2O = D-galactose + an N-acylsphing-4-enine [RHEA:14297]
  beta-D-glucosyl-N-dodecanoylsphing-4-enine + cholesterol = N-dodecanoylsphing-4-enine + cholesteryl 3-beta-D-glucoside [RHEA:70307]
  beta-D-glucosyl-N-octanoylsphing-4E-enine + cholesterol = N-octanoylsphing-4-enine + cholesteryl 3-beta-D-glucoside [RHEA:70303]
  beta-D-glucosyl-(1<->1')-N-(15Z-tetracosenoyl)-sphing-4-enine + cholesterol = N-(15Z-tetracosenoyl)-sphing-4-enine + cholesteryl 3-beta-D-glucoside [RHEA:70315]
  beta-D-xylosyl-(1<->1')-N-(9Z-octadecenoyl)-sphing-4-enine + cholesterol = cholesteryl 3-beta-D-xyloside + N-(9Z-octadecenoyl)-sphing-4-enine [RHEA:70251]
  beta-D-glucosyl-(1<->1)-N-octadecanoylsphing-4-enine + cholesterol = cholesteryl 3-beta-D-glucoside + N-octadecanoylsphing-4-enine [RHEA:70311]
  a beta-D-xylosyl-(1<->1')-N-acylsphing-4-enine + cholesterol = cholesteryl 3-beta-D-xyloside + an N-acylsphing-4-enine [RHEA:70239]
Member: glucosylceramidase (EC 3.2.1.45); galactosylceramidase (EC 3.2.1.46). Genes: Gba_2 (DRYBRU_R11729, A0A7L3KNZ3)
  a beta-D-glucosyl-(1<->1')-N-acylsphing-4-enine + H2O = an N-acylsphing-4-enine + D-glucose [RHEA:13269]
  cholesteryl 3-beta-D-glucoside + H2O = cholesterol + D-glucose [RHEA:11956]
  a beta-D-galactosyl-(1<->1')-N-acylsphing-4-enine + H2O = D-galactose + an N-acylsphing-4-enine [RHEA:14297]
  1-(beta-D-galactosyl)-N-dodecanoylsphing-4-enine + cholesterol = cholesteryl 3-beta-D-galactoside + N-dodecanoylsphing-4-enine [RHEA:70255]
  beta-D-glucosyl-N-(9Z-octadecenoyl)-sphing-4E-enine + cholesterol = N-(9Z-octadecenoyl)-sphing-4-enine + cholesteryl 3-beta-D-glucoside [RHEA:58324]
  a beta-D-galactosyl-(1<->1')-N-acylsphing-4-enine + cholesterol = cholesteryl 3-beta-D-galactoside + an N-acylsphing-4-enine [RHEA:70235]
  a beta-D-glucosyl-(1<->1')-N-acylsphing-4-enine + cholesterol = cholesteryl 3-beta-D-glucoside + an N-acylsphing-4-enine [RHEA:58264]
  a beta-D-xylosyl-(1<->1')-N-acylsphing-4-enine + cholesterol = cholesteryl 3-beta-D-xyloside + an N-acylsphing-4-enine [RHEA:70239]
  beta-D-glucosyl-N-octanoylsphing-4E-enine + cholesterol = N-octanoylsphing-4-enine + cholesteryl 3-beta-D-glucoside [RHEA:70303]
  beta-D-glucosyl-(1<->1')-N-(15Z-tetracosenoyl)-sphing-4-enine + cholesterol = N-(15Z-tetracosenoyl)-sphing-4-enine + cholesteryl 3-beta-D-glucoside [RHEA:70315]
  beta-D-glucosyl-N-dodecanoylsphing-4-enine + cholesterol = N-dodecanoylsphing-4-enine + cholesteryl 3-beta-D-glucoside [RHEA:70307]
  beta-D-glucosyl-(1<->1)-N-octadecanoylsphing-4-enine + cholesterol = cholesteryl 3-beta-D-glucoside + N-octadecanoylsphing-4-enine [RHEA:70311]
  beta-D-xylosyl-(1<->1')-N-(9Z-octadecenoyl)-sphing-4-enine + cholesterol = cholesteryl 3-beta-D-xyloside + N-(9Z-octadecenoyl)-sphing-4-enine [RHEA:70251]
Member: adrenodoxin-NADP(+) reductase (EC 1.18.1.6). Genes: Fdxr (DRYBRU_R04441, A0A7L3KUF7)
  2 reduced [adrenodoxin] + NADP(+) + H(+) = 2 oxidized [adrenodoxin] + NADPH [RHEA:42312]
Member: galactosylceramidase (EC 3.2.1.46); glucosylceramidase (EC 3.2.1.45). Genes: Gba_0 (DRYBRU_R11725, A0A7L3KNF7)
  beta-D-glucosyl-N-(9Z-octadecenoyl)-sphing-4E-enine + cholesterol = N-(9Z-octadecenoyl)-sphing-4-enine + cholesteryl 3-beta-D-glucoside [RHEA:58324]
  cholesteryl 3-beta-D-glucoside + H2O = cholesterol + D-glucose [RHEA:11956]
  a beta-D-galactosyl-(1<->1')-N-acylsphing-4-enine + H2O = D-galactose + an N-acylsphing-4-enine [RHEA:14297]
  a beta-D-glucosyl-(1<->1')-N-acylsphing-4-enine + cholesterol = cholesteryl 3-beta-D-glucoside + an N-acylsphing-4-enine [RHEA:58264]
  1-(beta-D-galactosyl)-N-dodecanoylsphing-4-enine + cholesterol = cholesteryl 3-beta-D-galactoside + N-dodecanoylsphing-4-enine [RHEA:70255]
  a beta-D-glucosyl-(1<->1')-N-acylsphing-4-enine + H2O = an N-acylsphing-4-enine + D-glucose [RHEA:13269]
  a beta-D-galactosyl-(1<->1')-N-acylsphing-4-enine + cholesterol = cholesteryl 3-beta-D-galactoside + an N-acylsphing-4-enine [RHEA:70235]
  beta-D-glucosyl-N-octanoylsphing-4E-enine + cholesterol = N-octanoylsphing-4-enine + cholesteryl 3-beta-D-glucoside [RHEA:70303]
  beta-D-glucosyl-(1<->1')-N-(15Z-tetracosenoyl)-sphing-4-enine + cholesterol = N-(15Z-tetracosenoyl)-sphing-4-enine + cholesteryl 3-beta-D-glucoside [RHEA:70315]
  a beta-D-xylosyl-(1<->1')-N-acylsphing-4-enine + cholesterol = cholesteryl 3-beta-D-xyloside + an N-acylsphing-4-enine [RHEA:70239]
  beta-D-xylosyl-(1<->1')-N-(9Z-octadecenoyl)-sphing-4-enine + cholesterol = cholesteryl 3-beta-D-xyloside + N-(9Z-octadecenoyl)-sphing-4-enine [RHEA:70251]
  beta-D-glucosyl-N-dodecanoylsphing-4-enine + cholesterol = N-dodecanoylsphing-4-enine + cholesteryl 3-beta-D-glucoside [RHEA:70307]
  beta-D-glucosyl-(1<->1)-N-octadecanoylsphing-4-enine + cholesterol = cholesteryl 3-beta-D-glucoside + N-octadecanoylsphing-4-enine [RHEA:70311]
Member: glucosylceramidase (EC 3.2.1.45); galactosylceramidase (EC 3.2.1.46). Genes: Gba_1 (DRYBRU_R11726, A0A7L3KNZ8)
  1-(beta-D-galactosyl)-N-dodecanoylsphing-4-enine + cholesterol = cholesteryl 3-beta-D-galactoside + N-dodecanoylsphing-4-enine [RHEA:70255]
  beta-D-glucosyl-N-(9Z-octadecenoyl)-sphing-4E-enine + cholesterol = N-(9Z-octadecenoyl)-sphing-4-enine + cholesteryl 3-beta-D-glucoside [RHEA:58324]
  a beta-D-galactosyl-(1<->1')-N-acylsphing-4-enine + cholesterol = cholesteryl 3-beta-D-galactoside + an N-acylsphing-4-enine [RHEA:70235]
  a beta-D-glucosyl-(1<->1')-N-acylsphing-4-enine + H2O = an N-acylsphing-4-enine + D-glucose [RHEA:13269]
  cholesteryl 3-beta-D-glucoside + H2O = cholesterol + D-glucose [RHEA:11956]
  a beta-D-galactosyl-(1<->1')-N-acylsphing-4-enine + H2O = D-galactose + an N-acylsphing-4-enine [RHEA:14297]
  a beta-D-glucosyl-(1<->1')-N-acylsphing-4-enine + cholesterol = cholesteryl 3-beta-D-glucoside + an N-acylsphing-4-enine [RHEA:58264]
  beta-D-xylosyl-(1<->1')-N-(9Z-octadecenoyl)-sphing-4-enine + cholesterol = cholesteryl 3-beta-D-xyloside + N-(9Z-octadecenoyl)-sphing-4-enine [RHEA:70251]
  beta-D-glucosyl-(1<->1)-N-octadecanoylsphing-4-enine + cholesterol = cholesteryl 3-beta-D-glucoside + N-octadecanoylsphing-4-enine [RHEA:70311]
  beta-D-glucosyl-N-dodecanoylsphing-4-enine + cholesterol = N-dodecanoylsphing-4-enine + cholesteryl 3-beta-D-glucoside [RHEA:70307]
  beta-D-glucosyl-N-octanoylsphing-4E-enine + cholesterol = N-octanoylsphing-4-enine + cholesteryl 3-beta-D-glucoside [RHEA:70303]
  beta-D-glucosyl-(1<->1')-N-(15Z-tetracosenoyl)-sphing-4-enine + cholesterol = N-(15Z-tetracosenoyl)-sphing-4-enine + cholesteryl 3-beta-D-glucoside [RHEA:70315]
  a beta-D-xylosyl-(1<->1')-N-acylsphing-4-enine + cholesterol = cholesteryl 3-beta-D-xyloside + an N-acylsphing-4-enine [RHEA:70239]
Other members. Genes: Star (DRYBRU_R06717, A0A7L3KSQ8)
